L-valine biosynthesis in Pedobacter insulae

Class: Amino-acid biosynthesis. Proteins placed by automatic annotation (unreviewed entries).

Sub-pathway: L-valine from pyruvate
Step 1 of 4: acetolactate synthase (EC 2.2.1.6). Genes: SAMN04489864_103314 (A0A1I2W084), SAMN04489864_103313 (A0A1I2W1Q2)
  2 pyruvate + H(+) = (2S)-2-acetolactate + CO2 [RHEA:25249]
Step 2 of 4: ketol-acid reductoisomerase (NADP(+)) (EC 1.1.1.86); ketol-acid reductoisomerase [NAD(P)(+)] (EC 1.1.1.383). Genes: ilvC (SAMN04489864_103315, A0A1I2VWS3)
  (2R)-2,3-dihydroxy-3-methylbutanoate + NADP(+) = (2S)-2-acetolactate + NADPH + H(+) [RHEA:22068]
  (2R,3R)-2,3-dihydroxy-3-methylpentanoate + NADP(+) = (S)-2-ethyl-2-hydroxy-3-oxobutanoate + NADPH + H(+) [RHEA:13493]
Step 3 of 4: dihydroxy-acid dehydratase (EC 4.2.1.9). Genes: ilvD (SAMN04489864_103312, A0A1I2VW79)
  (2R,3R)-2,3-dihydroxy-3-methylpentanoate = (S)-3-methyl-2-oxopentanoate + H2O [RHEA:27694]
  (2R)-2,3-dihydroxy-3-methylbutanoate = 3-methyl-2-oxobutanoate + H2O [RHEA:24809]
Step 4 of 4: branched-chain-amino-acid transaminase (EC 2.6.1.42). Genes: SAMN04489864_101253 (A0A1I2T8T2), ilvE (SAMN04489864_103311, A0A1I2W037)
  L-isoleucine + 2-oxoglutarate = (S)-3-methyl-2-oxopentanoate + L-glutamate [RHEA:24801]
  L-valine + 2-oxoglutarate = 3-methyl-2-oxobutanoate + L-glutamate [RHEA:24813]
  L-leucine + 2-oxoglutarate = 4-methyl-2-oxopentanoate + L-glutamate [RHEA:18321]
